One subsystem of EMBL GEMs Deinococcus peraridilitoris DSM 19664, a genome-scale metabolic model of Deinococcus peraridilitoris DSM 19664: 3 reactions and 3 genes.
The model file names no subsystems; reactions are grouped by the subsystem or pathway that their identifiers have in BiGG, VMH, KEGG or MetaCyc, so a group may be only a fragment of its pathway.

1. Alcohol dehydrogenase  glycerol  NADP, EC 1.1.1.72
   D-Glyceraldehyde + H+ + NADPH => Glycerol + NADP+  (cytosol)
   Genes: WP_015235160.1

2. Dihydroxyacetone kinase, EC 2.7.1.29
   ATP + Dihydroxyacetone => ADP + Dihydroxyacetone phosphate + H+  (cytosol)
   Genes: WP_015236294.1

3. D-Glyceraldehyde dehydrogenase, EC 1.2.1.3
   D-Glyceraldehyde + H2O + NAD+ => (R)-Glycerate + 2 H+ + NADH  (cytosol)
   Genes: WP_015234737.1

Subsystem: Glycerolipid metabolism